Organism: Halapricum salinum. Proteins placed by automatic annotation (unreviewed entries).

Sub-pathway: 5-phospho-alpha-D-ribose 1-diphosphate from D-ribose 5-phosphate (route I)
Step 1 of 1: ribose-phosphate diphosphokinase (EC 2.7.6.1). Genes: prs (DV733_06540, A0A4D6HAB3)
  D-ribose 5-phosphate + ATP = 5-phospho-alpha-D-ribose 1-diphosphate + AMP + H(+) [RHEA:15609]

Pathway: 5-phospho-alpha-D-ribose 1-diphosphate biosynthesis (metabolic intermediate biosynthesis) in Halapricum salinum.
